Organism: Hirondellea gigas. Proteins placed by automatic annotation (unreviewed entries).

Other members. Genes: A0A2P2HX74

Pathway: sulfate assimilation (sulfur metabolism) in Hirondellea gigas.
